Pathway: O-Antigen nucleotide sugar biosynthesis - Lactobacillus acidophilus La-14
KEGG pathway lad00541
Organism: Lactobacillus acidophilus La-14 (Prokaryotes > Bacteria > Bacilli > Lactobacillus)
Derived from the reference map by orthology, which does not show that the pathway is active here.
Class: Metabolism > Glycan biosynthesis and metabolism

## Reactions
- UDP-N-acetyl-alpha-D-glucosamine <=> UDP-N-acetyl-D-mannosamine (R00420, EC 5.1.3.14). Catalysed by UDP-N-acetylglucosamine 2-epimerase (non-hydrolysing): LA14_0649, LA14_1723.
- D-Glucose 1-phosphate <=> UDP-glucose. UTP + D-Glucose 1-phosphate <=> Diphosphate + UDP-glucose (R00289, EC 2.7.7.9). Catalysed by UTP--glucose-1-phosphate uridylyltransferase: LA14_0654, LA14_1722.
- N-Acetyl-alpha-D-glucosamine 1-phosphate => UDP-N-acetyl-alpha-D-glucosamine. UTP + N-Acetyl-alpha-D-glucosamine 1-phosphate <=> Diphosphate + UDP-N-acetyl-alpha-D-glucosamine (R00416, EC 2.7.7.23). Catalysed by bifunctional UDP-N-acetylglucosamine pyrophosphorylase / glucosamine-1-phosphate N-acetyltransferase: LA14_0215.
